A KEGG organism pathway
Organism: Alicyclobacillus acidoterrestris (Prokaryotes > Bacteria > Bacilli > Alicyclobacillus)
The steps and any description are KEGG's general ones. This genome's genes are matched to them by orthology.

## Reactions
* 5-Oxoproline => L-Glutamate. ATP + 5-Oxoproline + 2 H2O <=> ADP + Orthophosphate + L-Glutamate (R00251, EC 3.5.2.9). Catalysed by 5-oxoprolinase (ATP-hydrolysing) subunit A: K1I37_19190.
* Glutathione => Glutathione disulfide. Hydrogen peroxide + 2 Glutathione <=> Glutathione disulfide + 2 H2O (R00274, EC 1.11.1.9). Catalysed by glutathione peroxidase: K1I37_15635.
* Glutathione => Cys-Gly + L-Glutamate. Glutathione + H2O <=> Cys-Gly + L-Glutamate (R00494, EC 3.4.19.13). Catalysed by gamma-glutamyltranspeptidase / glutathione hydrolase: K1I37_01055.
* Glutathione + L-Amino acid => (5-L-Glutamyl)-L-amino acid + Cys-Gly. Glutathione + L-Amino acid <=> Cys-Gly + (5-L-Glutamyl)-L-amino acid (R01262, EC 2.3.2.2). Catalysed by gamma-glutamyltranspeptidase / glutathione hydrolase: K1I37_01055.
* R-S-Glutathione => R-S-Cysteinylglycine + L-Glutamate. R-S-Glutathione + H2O <=> R-S-Cysteinylglycine + L-Glutamate (R03916, EC 2.3.2.2). Catalysed by gamma-glutamyltranspeptidase / glutathione hydrolase: K1I37_01055.
* NADP+ => NADPH. Isocitrate + NADP+ <=> 2-Oxoglutarate + CO2 + NADPH + H+ (R00267, EC 1.1.1.42). Catalysed by isocitrate dehydrogenase: icd (K1I37_18120).
* NADP+ => NADPH. 6-Phospho-D-gluconate + NADP+ <=> D-Ribulose 5-phosphate + CO2 + NADPH + H+ (R01528, EC 1.1.1.44). Catalysed by 6-phosphogluconate dehydrogenase: gnd (K1I37_02630).
* NADP+ => NADPH. beta-D-Glucose 6-phosphate + NADP+ <=> D-Glucono-1,5-lactone 6-phosphate + NADPH + H+ (R02736, EC 1.1.1.363, 1.1.1.49). Catalysed by glucose-6-phosphate 1-dehydrogenase: zwf (K1I37_19475).
* Putrescine => Spermidine. S-Adenosylmethioninamine + Putrescine <=> 5'-Methylthioadenosine + Spermidine (R01920, EC 2.5.1.16). Catalysed by spermidine synthase: speE (K1I37_02700).
* Cadaverine => Aminopropylcadaverine. S-Adenosylmethioninamine + Cadaverine <=> 5'-Methylthioadenosine + Aminopropylcadaverine (R08359, EC 2.5.1.16). Catalysed by spermidine synthase: speE.

The pathway described above: Glutathione metabolism - Alicyclobacillus acidoterrestris
KEGG pathway aaco00480
Class: Metabolism > Metabolism of other amino acids
